Organism: Bacteroides cellulosilyticus CL02T12C19. Proteins placed by automatic annotation (unreviewed entries).

Sub-pathway: D-fructose 6-phosphate from N-acetylneuraminate
Step 5 of 5: glucosamine-6-phosphate deaminase (EC 3.5.99.6). Genes: nagB (HMPREF1062_00270, I8WLV8)
  alpha-D-glucosamine 6-phosphate + H2O = beta-D-fructose 6-phosphate + NH4(+) [RHEA:12172]

Pathway: N-acetylneuraminate degradation (amino-sugar metabolism) in Bacteroides cellulosilyticus CL02T12C19.
